L-homocysteine biosynthesis in Mesorhizobium alhagi CCNWXJ12-2

Class: Amino-acid biosynthesis. Proteins placed by automatic annotation (unreviewed entries).

Sub-pathway: L-homocysteine from S-adenosyl-L-homocysteine
Step 1 of 1: adenosylhomocysteinase (EC 3.13.2.1). Genes: ahcY (MAXJ12_03733, H0HKT9)
  S-adenosyl-L-homocysteine + H2O = L-homocysteine + adenosine [RHEA:21708]
